A KEGG organism pathway
Organism: Kineothrix sedimenti (Prokaryotes > Bacteria > Clostridia > Kineothrix)
Projected from a reference pathway through KEGG orthologs, so not all of it need apply to this organism.
Only part of this genome's gene assignments is listed here.

[Reaction sequence 1]
Step 1: Acetyl-CoA <=> Acetyl phosphate. Acetyl-CoA + Orthophosphate <=> CoA + Acetyl phosphate (R00230, EC 2.3.1.8). Catalysed by phosphate acetyltransferase: pta (V6984_12810).
Step 2: Acetyl phosphate <=> Acetate. ATP + Acetate <=> ADP + Acetyl phosphate (R00315, EC 2.7.2.1). Catalysed by acetate kinase: V6984_12805.

[Further reactions]
Acetoacetyl-CoA => Acetyl-CoA. 2 Acetyl-CoA <=> CoA + Acetoacetyl-CoA (R00238, EC 2.3.1.9). Catalysed by acetyl-CoA C-acetyltransferase: V6984_04920.
Acetyl-CoA => Pyruvate. 2 Reduced ferredoxin + Acetyl-CoA + CO2 + 2 H+ <=> 2 Oxidized ferredoxin + Pyruvate + CoA (R01196, EC 1.2.7.1, 1.2.7.11). Catalysed by 2-oxoglutarate/2-oxoacid ferredoxin oxidoreductase subunit alpha: V6984_14980; pyruvate-ferredoxin/flavodoxin oxidoreductase: nifJ (V6984_21080).
Acetyl-CoA => Pyruvate. Pyruvate + CoA + Oxidized flavodoxin <=> Acetyl-CoA + CO2 + Reduced flavodoxin (R10866, EC 1.2.8.1). Catalysed by pyruvate-ferredoxin/flavodoxin oxidoreductase: nifJ.
Pyruvate => Phosphoenolpyruvate. ATP + Pyruvate + Orthophosphate <=> AMP + Phosphoenolpyruvate + Diphosphate (R00206, EC 2.7.9.1). Catalysed by pyruvate, orthophosphate dikinase: ppdK (V6984_07355).
Succinyl-CoA => 2-Oxoglutarate. 2 Reduced ferredoxin + Succinyl-CoA + CO2 + 2 H+ <=> 2 Oxidized ferredoxin + 2-Oxoglutarate + CoA (R01197, EC 1.2.7.11, 1.2.7.3). Catalysed by 2-oxoglutarate/2-oxoacid ferredoxin oxidoreductase subunit alpha: V6984_14980.
2-Oxoglutarate => Isocitrate. Isocitrate + NADP+ <=> 2-Oxoglutarate + CO2 + NADPH + H+ (R00267, EC 1.1.1.42). Catalysed by isocitrate dehydrogenase: V6984_13620.
Isocitrate => cis-Aconitate. Isocitrate <=> cis-Aconitate + H2O (R01900, EC 4.2.1.3). Catalysed by aconitate hydratase A / 2-methylisocitrate dehydratase: acnA (V6984_09755).
cis-Aconitate => Citrate. Citrate <=> cis-Aconitate + H2O (R01325, EC 4.2.1.3). Catalysed by aconitate hydratase A / 2-methylisocitrate dehydratase: acnA.
10-Formyltetrahydrofolate => 5,10-Methenyltetrahydrofolate. 5,10-Methenyltetrahydrofolate + H2O <=> 10-Formyltetrahydrofolate + H+ (R01655, EC 3.5.4.9). Catalysed by methylenetetrahydrofolate dehydrogenase (NADP+) / methenyltetrahydrofolate cyclohydrolase: folD (V6984_13545).
5,10-Methenyltetrahydrofolate => 5,10-Methylenetetrahydrofolate. 5,10-Methylenetetrahydrofolate + NADP+ <=> 5,10-Methenyltetrahydrofolate + NADPH (R01220, EC 1.5.1.5). Catalysed by methylenetetrahydrofolate dehydrogenase (NADP+) / methenyltetrahydrofolate cyclohydrolase: folD.

The pathway described above: Carbon fixation pathways in prokaryotes - Kineothrix sedimenti
KEGG pathway ksi00720
Class: Metabolism > Energy metabolism

[Modules complete in this genome]
Phosphate acetyltransferase-acetate kinase pathway, acetyl-CoA => acetate (M00579)
